Exopolysaccharide biosynthesis - Aeromicrobium duanguangcaii
KEGG pathway adb00543
Organism: Aeromicrobium duanguangcaii (Prokaryotes > Bacteria > Actinomycetota > Aeromicrobium)
Genes are placed on KEGG's reference pathway by orthology. The organism may not use every step.
Only part of this genome's gene assignments is listed here.
Class: Metabolism > Glycan biosynthesis and metabolism

## Genes
- NP095_10660: undecaprenyl/decaprenyl-phosphate alpha-N-acetylglucosaminyl 1-phosphate transferase [K02851; EC 2.7.8.33, 2.7.8.35]
